293424.4 (emmamglass/bacterialvaginosis_interactions): Glycine, serine and threonine metabolism
Organism: uncultured Gardnerella sp.
10 reactions and 11 genes.
The model file names no subsystems; reactions are grouped by the subsystem or pathway that their identifiers have in BiGG, VMH, KEGG or MetaCyc, so a group may be only a fragment of its pathway.
Identifiers like gvg:HMPREF0421_20042 are KEGG genes, often of other species, which seem to stand in for this genome's matching genes.

- L-Aspartate + ATP <=> 4-Phospho-L-aspartate + ADP in the cytosol. Aspartate Kinase (EC 2.7.2.4), encoded by gvg:HMPREF0421_20042 or blo:BL0493.
- NADPH + H+ + 4-Phospho-L-aspartate <=> L-Aspartate4-semialdehyde + NADP + Phosphate in the cytosol. Aspartate-Semialdehyde Dehydrogenase (EC 1.2.1.11), encoded by kci:CKCE_0405 or gva:HMPREF0424_0130.
- NAD + L-Homoserine <=> NADH + H+ + L-Aspartate4-semialdehyde in the cytosol. Homoserine Dehydrogenase (EC 1.1.1.3), encoded by gva:HMPREF0424_1231.
- NADP + L-Homoserine <=> NADPH + H+ + L-Aspartate4-semialdehyde in the cytosol. Homoserine Dehydrogenase (EC 1.1.1.3), encoded by gva:HMPREF0424_1231.
- phosphoserine + H2O => Phosphate + L-Serine in the cytosol. L-O-Phosphoserine phosphohydrolase (EC 3.1.3.3), encoded by gvh:HMPREF9231_0776 or bsr:I33_1482.
- L-Serine + Tetrahydrofolate <=> Glycine + H2O + 5-10-Methylenetetrahydrofolate in the cytosol. 5,10-Methylenetetrahydrofolate:glycine hydroxymethyltransferase (EC 2.1.2.1), encoded by emt:CPZ25_004365.
- L-Serine => NH3 + Pyruvate in the cytosol. L-Serine Ammonia-Lyase (EC 4.2.1.13, 4.3.1.17, 4.3.1.19), encoded by gva:HMPREF0424_0569.
- L-Serine + Indoleglycerol phosphate <=> L-Tryptophan + H2O + Glyceraldehyde3-phosphate in the cytosol. L-Serine Hydro-Lyase [Adding 1-C-(Indol-3-Yl)Glycerol 3-Phosphate; L-Tryptophan And Glyceraldehyde-3-Phosphate-Forming] (EC 4.2.1.20), no gene assigned.
- L-Homoserine + ATP => ADP + H+ + O-Phospho-L-homoserine in the cytosol. ATP:L-homoserine O-phosphotransferase (EC 2.7.1.39), encoded by gvg:HMPREF0421_20316.
- O-Phospho-L-homoserine + H2O => L-Threonine + Phosphate in the cytosol. O-Phospho-L-homoserine phospho-lyase (adding water) (EC 4.2.3.1, 4.2.99.2), encoded by gva:HMPREF0424_1019.

Genes: gvg:HMPREF0421_20042, blo:BL0493, emt:CPZ25_004365, gva:HMPREF0424_1019, gvh:HMPREF9231_0776, bsr:I33_1482, kci:CKCE_0405, gva:HMPREF0424_0130, gvg:HMPREF0421_20316, gva:HMPREF0424_1231, gva:HMPREF0424_0569